Pathway: Sphingolipid metabolism - Trifolium pratense (red clover)
KEGG pathway tpra00600
Organism: Trifolium pratense (red clover) (Eukaryotes > Plants > Eudicots > Pea family)
Projected from a reference pathway through KEGG orthologs, so not all of it need apply to this organism.
Class: Metabolism > Lipid metabolism

Sphingosine degradation (module M00100, complete in this genome)
(1) Sphingosine => Sphingosine 1-phosphate. Sphingosine + ATP <=> Sphingosine 1-phosphate + ADP (R01926, EC 2.7.1.91). Catalysed by sphingosine kinase: 123905546.
(2) Sphingosine 1-phosphate => Ethanolamine phosphate. Sphingosine 1-phosphate <=> Ethanolamine phosphate + Hexadecenal (R06516, EC 4.1.2.27). Catalysed by sphinganine-1-phosphate aldolase: 123888815.

Sphingosine biosynthesis (module M00099, partly present)
(1) Palmitoyl-CoA => 3-Dehydrosphinganine. Palmitoyl-CoA + L-Serine <=> 3-Dehydrosphinganine + CoA + CO2 (R01281, EC 2.3.1.50). Catalysed by serine palmitoyltransferase: 123921839, 123897625, 123905968.
(2) 3-Dehydrosphinganine => Sphinganine. Reaction R02978. No gene is listed for this step.
(3) Sphinganine => Dihydroceramide. Acyl-CoA + Sphinganine <=> CoA + Dihydroceramide (R06517, EC 2.3.1.291). Catalysed by ceramide synthase: 123924332.
(4) Dihydroceramide => N-Acylsphingosine. Dihydroceramide + 2 Ferrocytochrome b5 + Oxygen + 2 H+ <=> N-Acylsphingosine + 2 Ferricytochrome b5 + 2 H2O (R06519, EC 1.14.19.17). Catalysed by sphingolipid 4-desaturase/C4-monooxygenase: 123907080.
(5) N-Acylsphingosine => Sphingosine. N-Acylsphingosine + H2O <=> Fatty acid + Sphingosine (R01494, EC 3.5.1.23). Catalysed by neutral ceramidase: 123919827, 123920912, 123913534, 123905745.

Further reactions
- Dihydroceramide => Sphinganine. Dihydroceramide + H2O <=> Fatty acid + Sphinganine (R06518, EC 3.5.1.23). Catalysed by dihydroceramidase: 123909638, 123909764, 123899559; neutral ceramidase: 123919827, 123920912, 123913534, 123905745.
- Sphinganine => Sphinganine 1-phosphate. ATP + Sphinganine <=> ADP + Sphinganine 1-phosphate (R02976, EC 2.7.1.91). Catalysed by sphingosine kinase: 123905546.
- Sphinganine 1-phosphate => Ethanolamine phosphate. Sphinganine 1-phosphate <=> Ethanolamine phosphate + Hexadecanal (R02464, EC 4.1.2.27). Catalysed by sphinganine-1-phosphate aldolase: 123888815.
- Sphinganine => Phytosphingosine. Sphinganine + 2 Ferrocytochrome b5 + Oxygen + 2 H+ <=> Phytosphingosine + 2 Ferricytochrome b5 + H2O (R06525, EC 1.14.18.5). Catalysed by sphinganine C4-monooxygenase: 123907946, 123909660.
- Phytoceramide => Phytosphingosine. Phytoceramide + H2O <=> Fatty acid + Phytosphingosine (R06528, EC 3.5.1.23). Catalysed by neutral ceramidase: 123919827, 123920912, 123913534, 123905745.
- Dihydroceramide => Phytoceramide. Dihydroceramide + 2 Ferrocytochrome b5 + Oxygen + 2 H+ <=> Phytoceramide + 2 Ferricytochrome b5 + H2O (R06526, EC 1.14.18.5). Catalysed by sphinganine C4-monooxygenase: 123907946, 123909660.
- N-Acylsphingosine => Ceramide 1-phosphate. ATP + N-Acylsphingosine <=> ADP + Ceramide 1-phosphate (R01495, EC 2.7.1.138). Catalysed by ceramide kinase: 123913898.
- Digalactosylceramide => Galactosylceramide. Digalactosylceramide + H2O <=> Galactosylceramide + D-Galactose (R04019, EC 3.2.1.22). Catalysed by alpha-galactosidase: 123890013, 123889054, 123907936, 123907945, 123892852, 123908537, 123909610, 123913430.
- Glucosylceramide => N-Acylsphingosine. Glucosylceramide + H2O <=> D-Glucose + N-Acylsphingosine (R01498, EC 3.2.1.45). Catalysed by non-lysosomal glucosylceramidase: 123920906, 123902825.
- Lactosylceramide => Glucosylceramide. Lactosylceramide + H2O <=> Glucosylceramide + D-Galactose (R03355, EC 3.2.1.23). Catalysed by beta-galactosidase: 123893758; beta-galactosidase: 123894134.
- Gangliotriaosylceramide-II3 sulfate => Lactosylceramide sulfate. Gangliotriaosylceramide-II3 sulfate + H2O <=> Lactosylceramide sulfate + N-Acetyl-D-galactosamine (R12963, EC 3.2.1.52). Catalysed by hexosaminidase: 123891527, 123898212, 123902635.
- Globoside => alpha-D-Galactosyl-(1->4)-beta-D-galactosyl-(1->4)-beta-D-glucosyl-(1<->1)-ceramide. alpha-D-Galactosyl-(1->4)-beta-D-galactosyl-(1->4)-beta-D-glucosyl-(1<->1)-ceramide + N-Acetyl-D-galactosamine <=> Globoside + H2O (R04184, EC 3.2.1.52). Catalysed by hexosaminidase: 123891527, 123898212, 123902635.
- alpha-D-Galactosyl-(1->4)-beta-D-galactosyl-(1->4)-beta-D-glucosyl-(1<->1)-ceramide => Lactosylceramide. alpha-D-Galactosyl-(1->4)-beta-D-galactosyl-(1->4)-beta-D-glucosyl-(1<->1)-ceramide + H2O <=> D-Galactose + Lactosylceramide (R03618, EC 3.2.1.22). Catalysed by alpha-galactosidase: 123890013, 123889054, 123907936, 123907945, 123892852, 123908537, 123909610, 123913430.
- D-Galactosyl-N-acetyl-D-galactosaminyl-(N-acetylneuraminyl)-D-galactosyl-D-glucosylceramide => N-Acetyl-D-galactosaminyl-(N-acetylneuraminyl)-D-galactosyl-D-glucosylceramide. D-Galactosyl-N-acetyl-D-galactosaminyl-(N-acetylneuraminyl)-D-galactosyl-D-glucosylceramide + H2O <=> N-Acetyl-D-galactosaminyl-(N-acetylneuraminyl)-D-galactosyl-D-glucosylceramide + D-Galactose (R04633, EC 3.2.1.23). Catalysed by beta-galactosidase: 123894134.
- N-Acetyl-D-galactosaminyl-(N-acetylneuraminyl)-D-galactosyl-D-glucosylceramide => GM3. N-Acetyl-D-galactosaminyl-(N-acetylneuraminyl)-D-galactosyl-D-glucosylceramide + H2O <=> GM3 + N-Acetyl-D-galactosamine (R04586, EC 3.2.1.52). Catalysed by hexosaminidase: 123891527, 123898212, 123902635.
- GA1 => GA2. GA1 + H2O <=> GA2 + D-Galactose (R05112, EC 3.2.1.23). Catalysed by beta-galactosidase: 123894134.
- GA2 => Lactosylceramide. GA2 + H2O <=> Lactosylceramide + N-Acetyl-D-galactosamine (R03492, EC 3.2.1.52). Catalysed by hexosaminidase: 123891527, 123898212, 123902635.
- D-Glucosylsphingosine => Sphingosine. D-Glucosylsphingosine + H2O <=> D-Glucose + Sphingosine (R13178, EC 3.2.1.45). Catalysed by non-lysosomal glucosylceramidase: 123920906, 123902825.

Other genes on the map
- 123889690: prosaposin-like [K12382]
- 123893264: prosaposin-like [K12382]
- 123923452: proactivator polypeptide-like 1 [K12382]

Compounds on the reference map, across all species
L-Serine; Palmitoyl-CoA; N-Acylsphingosine; Sphingosine; Ethanolamine phosphate; Sphingomyelin; Sphinganine; Sphinganine 1-phosphate; Glucosylceramide; Lactosylceramide; Psychosine; Galactosylceramide; 3-Dehydrosphinganine; Ceramide 1-phosphate; D-Glucosylsphingosine; Globoside; Lactosylceramide sulfate; Sphingosyl-phosphocholine; GM3; alpha-D-Galactosyl-(1->4)-beta-D-galactosyl-(1->4)-beta-D-glucosyl-(1<->1)-ceramide; N-Acetyl-D-galactosaminyl-(N-acetylneuraminyl)-D-galactosyl-D-glucosylceramide; D-Galactosyl-N-acetyl-D-galactosaminyl-(N-acetylneuraminyl)-D-galactosyl-D-glucosylceramide; Ceramide 2-aminoethylphosphonate; Ceramide phosphoethanolamine; Sphingosine 1-phosphate; Sulfatide; Digalactosylceramide; Digalactosylceramide sulfate; GM4; GA2; GA1; Dihydroceramide; Phytosphingosine; Phytoceramide; Gangliotriaosylceramide-II3 sulfate

Modules complete in this genome
- Sphingosine degradation (M00100)

Related pathways
- Glycine, serine and threonine metabolism; Glycosphingolipid biosynthesis - lacto and neolacto series; Glycosphingolipid biosynthesis - globo and isoglobo series; Glycosphingolipid biosynthesis - ganglio series
